Protein modification > methylation > glutamate O-carboxy-methyltransferase
Calamus simplicifolius, MapMan bin assignment (PLAZA 5.0)

Identifier: 18.10.1
Parent bin: Protein modification > methylation

Genes assigned to this bin (2):
- CALSI_Maker00004159
- CALSI_Maker00010774
